L-glutamine biosynthesis III

Organism: Cucumis sativus
Source: CucumberCyc enzyme list, placed on PMN pathways by enzyme name (computationally predicted pathway/genome database)

Reaction steps:
1. pyruvate + phosphate + ATP <=> H+ + phosphoenolpyruvate + AMP + diphosphate (EC 2.7.9.1; PYRUVATEORTHOPHOSPHATE-DIKINASE-RXN)
   enzyme: pyruvate phosphate dikinase, encoded by Cucsa.253790
2. phosphoenolpyruvate + hydrogen carbonate => phosphate + oxaloacetate (EC 4.1.1.31; PEPCARBOX-RXN)
   enzyme: phosphoenolpyruvate carboxylase, encoded by Cucsa.057590, Cucsa.147540, Cucsa.280800
3. acetyl-CoA + H2O + oxaloacetate => citrate + coenzyme A + H+ (EC 2.3.3.3, 2.3.3.16, 2.3.3.1; CITSYN-RXN)
   enzyme: citrate synthase, encoded by Cucsa.049950, Cucsa.139700
4. citrate <=> cis-aconitate + H2O (EC 4.2.1.3; ACONITATEDEHYDR-RXN)
   enzyme: aconitase, encoded by Cucsa.322870, Cucsa.148530, Cucsa.043950
5. cis-aconitate + H2O <=> D-threo-isocitrate (EC 4.2.1.3; ACONITATEHYDR-RXN)
   enzyme: aconitase, encoded by Cucsa.322870, Cucsa.148530, Cucsa.043950
6. D-threo-isocitrate + NADP+ <=> 2-oxoglutarate + CO2 + NADPH (EC 1.1.1.42; ISOCITDEH-RXN)
   enzyme: isocitrate dehydrogenase, encoded by Cucsa.119810, Cucsa.124520, Cucsa.011380, Cucsa.278250, Cucsa.044200
7. NAD+ + D-threo-isocitrate => 2-oxoglutarate + NADH + CO2 (EC 1.1.1.286, 1.1.1.41; ISOCITRATE-DEHYDROGENASE-NAD+-RXN)
   enzyme: isocitrate dehydrogenase, encoded by Cucsa.119810, Cucsa.124520, Cucsa.011380, Cucsa.278250, Cucsa.044200
   follows step 5
8. 2-oxoglutarate + L-glutamine + 2 reduced ferredoxin [iron-sulfur] cluster + 2 H+ => 2 L-glutamate + 2 oxidized ferredoxin [iron-sulfur] cluster (EC 1.4.7.1; GLUTAMATE-SYNTHASE-FERREDOXIN-RXN)
   enzyme: glutamate dehydrogenase (ferredoxin), encoded by Cucsa.337800
   follows step 6
9. ammonium + L-glutamate + ATP => H+ + L-glutamine + ADP + phosphate (EC 6.3.1.2; GLUTAMINESYN-RXN)
   enzyme: glutamine synthetase, encoded by Cucsa.124850, Cucsa.124860, Cucsa.128340, Cucsa.375220, Cucsa.253880, Cucsa.034720

Genes (21): Cucsa.253790, Cucsa.057590, Cucsa.147540, Cucsa.280800, Cucsa.049950, Cucsa.139700, Cucsa.322870, Cucsa.148530, Cucsa.043950, Cucsa.119810, Cucsa.124520, Cucsa.011380, Cucsa.278250, Cucsa.044200, Cucsa.337800, Cucsa.124850, Cucsa.124860, Cucsa.128340, Cucsa.375220, Cucsa.253880, Cucsa.034720

Identifier: PWY-6549
Synonyms: L-glutamine biosynthesis (nitrogen remobilization from senescing leaves); glutamine biosynthesis (nitrogen remobilization from senescing leaves)
Pathway class: L-glutamine Biosynthesis
Linked pathways: pyruvate -> alanine degradation III
Evidence in the reference record: experimental
References: PMID 20202167

Summary (from the reference record of this pathway):
General Background In plants, the protein levels in seeds influence seed survival in natural settings and help determine the seeds' nutritional value and processing properties when they are grown for human and animal consumption. A large fraction of this protein content may be derived from the remobilization of nitrogen from proteins in senescing leaves [PMID 11244107, 16690166, 17244043]. This nitrogen can be transported in the form of amino acids, prinicipally glutamine, through the phloem. Improving the efficiency of this process could lead to the production of seed-based crops with higher protein levels [PMID 20202167]. One of the enzymes in this pathway, pyruvate, orthodiphosphate dikinase (PPDK), plays a prominent role in photosynthesis in C4 plants such as Zea mays (maize), yet it is also expressed in C3 plants, such as Arabidopsis thaliana col. This pathway may help to explain the physiological function of PPDK in C3 plants [PMID 20202167]. Interestingly, in all plant species studied to date, both a cytosolic and a chloroplastic isoform of the PPDK enzyme are generated from alternative promoters upstream of the same chromosomal locus. Over-expression of the cytosolic form of this enzyme in Arabidopsis during senescence can lead to an increase in seed weight and seed nitrogen content indicating that this form of the enzyme may be important for nitrogen remobilization [PMID 20202167]. About This Pathway Portions of this pathway likely occurs in several subcellular compartments, notably, the cytosol, mitochondria, and chloroplast. The pyruvate that initally feeds into this pathway may be derived from the deamination of some amino acids, such as threonine, glycine, serine, alanine, and cysteine. Starting with pyruvate, after the sequential activities of cytosolic PPDK and PEP carboxylase, the oxaloacetate (OAA) produced can flow into the TCA cycle in the mitochondria where it can be converted to citrate. The citrate may be metabolized in the mitochondria or the cytosol by aconitase. The subsequent transformation of isocitrate into 2-oxoglutarate can be catalyzed by NAD+-dependent isocitrate dehydrogenase in the mitochondria [PMID 16527867] or by NADP+-dependent isocitrate dehydrogenase in the cytosol [PMID 20199623, 20202167]. In the chloroplast, this 2-oxoglutarate carbon skeleton can then be transformed into a nitrogen-transporting amino acid by the activities of glutamate synthase and glutamine synthase. The resulting L-glutamine can then be exported to seeds through the phloem [PMID 20202167].
